Heme A biosynthesis in Seonamhaeicola aphaedonensis

Class: Porphyrin-containing compound metabolism. Proteins placed by automatic annotation (unreviewed entries).

Sub-pathway: heme A from heme O
Step 1 of 1: heme a synthase (EC 1.17.99.9). Genes: ctaA (DFQ02_10961, A0A3D9H635)
  Fe(II)-heme o + 2 A + H2O = Fe(II)-heme a + 2 AH2 [RHEA:63388]
